Organism: Candidatus Brocadia fulgida. Proteins placed by automatic annotation (unreviewed entries).

Sub-pathway: 5-phospho-alpha-D-ribose 1-diphosphate from D-ribose 5-phosphate (route I)
Step 1 of 1: ribose-phosphate diphosphokinase (EC 2.7.6.1). Genes: prs (BROFUL_00693, A0A0M2UYC2)
  D-ribose 5-phosphate + ATP = 5-phospho-alpha-D-ribose 1-diphosphate + AMP + H(+) [RHEA:15609]

Pathway: 5-phospho-alpha-D-ribose 1-diphosphate biosynthesis (metabolic intermediate biosynthesis) in Candidatus Brocadia fulgida.
